# Mannose type O-glycan biosynthesis - Streptomyces cyaneofuscatus
KEGG pathway scye00515
Organism: Streptomyces cyaneofuscatus (Prokaryotes > Bacteria > Actinomycetota > Streptomyces)
Derived from the reference map by orthology, which does not show that the pathway is active here.
Class: Metabolism > Glycan biosynthesis and metabolism

Biosynthesis of mammalian O-mannosyl glycans is initiated by the transfer of mannose from mannose-P-Dol to serine or threonine residue, followed by extensions with N-acetylglucosamine (GlcNAc) and galactose (Gal) to generate core M1, M2 and M3 glycans. Core M1 and M2 glycans can then be further attached by fucose residues, sialic acid terminals and sulfatded glucuroinc acid terminals. Core M3 glycan is involved in the synthesis of alpha-dystroglycan, a heavily glycosylated protein found in muscle and brain tissues. Core M3 glycan contains a tandem repeat of ribitol 5-phosphate (Rbo5P) and -alpha3-GlcA-beta3-Xyl- repeating structures. Defects of genes encoding core glycans and modified core M3 glycans are associated with various congenital diseases, such as muscular dystrophies caused by reduced O-mannosylation of alpha-dystroglycan in skeletal muscles.

Reactions:
* Dolichyl phosphate D-mannose + [Protein]-L-serine => (Man)1 (Ser/Thr)1. Dolichyl phosphate D-mannose + [Protein]-L-serine <=> Dolichyl phosphate + G13027 (R07620, EC 2.4.1.109). Catalysed by dolichyl-phosphate-mannose-protein mannosyltransferase: R2B67_21790.
